Organism: Leptospira idonii. Proteins placed by automatic annotation (unreviewed entries).

Member: starch synthase (EC 2.4.1.21). Genes: glgA (EHS15_17105, A0A4V3JXL6)
  [(1->4)-alpha-D-glucosyl](n) + ADP-alpha-D-glucose = [(1->4)-alpha-D-glucosyl](n+1) + ADP + H(+) [RHEA:18189]

Pathway: glycogen biosynthesis (glycan biosynthesis) in Leptospira idonii.
